Pathway: Valine, leucine and isoleucine biosynthesis - Ligilactobacillus ruminis
KEGG pathway lrm00290
Organism: Ligilactobacillus ruminis (Prokaryotes > Bacteria > Bacilli > Ligilactobacillus)
The steps and any description are KEGG's general ones. This genome's genes are matched to them by orthology.
Class: Metabolism > Amino acid metabolism

Reactions
  3-Methyl-2-oxobutanoic acid => L-Valine. L-Valine + 2-Oxoglutarate <=> 3-Methyl-2-oxobutanoic acid + L-Glutamate (R01214, EC 2.6.1.42). Catalysed by branched-chain amino acid aminotransferase: LRC_00590, LRC_00930.
  (S)-3-Methyl-2-oxopentanoic acid => L-Isoleucine. L-Isoleucine + 2-Oxoglutarate <=> (S)-3-Methyl-2-oxopentanoic acid + L-Glutamate (R02199, EC 2.6.1.42). Catalysed by branched-chain amino acid aminotransferase: LRC_00590, LRC_00930.
  L-Leucine <=> 4-Methyl-2-oxopentanoate. L-Leucine + 2-Oxoglutarate <=> 4-Methyl-2-oxopentanoate + L-Glutamate (R01090, EC 2.6.1.42). Catalysed by branched-chain amino acid aminotransferase: LRC_00590, LRC_00930.
